Organism: Okeania hirsuta. Proteins placed by automatic annotation (unreviewed entries).

Sub-pathway: AMP from ADP
Step 1 of 1: adenylate kinase (EC 2.7.4.3). Genes: adk (D5R40_10280, A0A3N6Q3Q0), adk (D5R40_24585, A0A3N6RGY9)
  AMP + ATP = 2 ADP [RHEA:12973]

Sub-pathway: AMP from adenine
Step 1 of 1: adenine phosphoribosyltransferase (EC 2.4.2.7). Genes: apt (D5R40_05800, A0A3N6PI43)
  AMP + diphosphate = 5-phospho-alpha-D-ribose 1-diphosphate + adenine [RHEA:16609]

Pathway: AMP biosynthesis via salvage pathway (purine metabolism) in Okeania hirsuta.
